Selenocysteinyl-tRNA(Sec) biosynthesis in Rodentolepis nana

Class: Aminoacyl-tRNA biosynthesis. Proteins placed by automatic annotation (unreviewed entries).

Sub-pathway: selenocysteinyl-tRNA(Sec) from L-seryl-tRNA(Sec) (archaeal/eukaryal route)
Step 2 of 2: O-phospho-L-seryl-tRNA(Sec):L-selenocysteinyl-tRNA synthase (EC 2.9.1.2). Genes: HNAJ_LOCUS1431 (A0A0R3T365)
  O-phospho-L-seryl-tRNA(Sec) + selenophosphate + H2O = L-selenocysteinyl-tRNA(Sec) + 2 phosphate [RHEA:25041]
